3,4-dihydroxybenzoate biosynthesis in Aureobasidium pullulans EXF-150

Class: Aromatic compound metabolism. Proteins placed by automatic annotation (unreviewed entries).

Sub-pathway: 3,4-dihydroxybenzoate from 3-dehydroquinate
Step 1 of 2: 3-dehydroquinate dehydratase (EC 4.2.1.10). Genes: qutE (M438DRAFT_284839, A0A074X0A4), qutE (M438DRAFT_343417, A0A074XNB5)
  3-dehydroquinate = 3-dehydroshikimate + H2O [RHEA:21096]
